Organism: Mus musculus (translated from human by orthology)

Regulation collected from pathway and interaction resources:
Binding partners, no direction known: Cdc20 [HPRD, Lit-BM-17; PMID 15280373]

Target: Spatc1
Identifier: A0A0R4J0X4